Organism: Nelumbo nucifera. Proteins placed by automatic annotation (unreviewed entries).

Sub-pathway: sn-glycerol 3-phosphate from glycerol
Step 1 of 1: glycerol kinase (EC 2.7.1.30). Genes: LOC104588607 (A0A1U7Z2N7), LOC104592538 (A0A1U7ZQ55), HUJ06_028733 (A0A822Y8A2), HUJ06_003270 (A0A822ZKJ5)
  glycerol + ATP = sn-glycerol 3-phosphate + ADP + H(+) [RHEA:21644]

Pathway: glycerol degradation via glycerol kinase pathway (polyol metabolism) in Nelumbo nucifera.
